2-deoxy-D-ribose 1-phosphate degradation in Longicatena caecimuris

Class: Carbohydrate degradation. Proteins placed by automatic annotation (unreviewed entries).

Sub-pathway: D-glyceraldehyde 3-phosphate and acetaldehyde from 2-deoxy-alpha-D-ribose 1-phosphate
Step 2 of 2: deoxyribose-phosphate aldolase (EC 4.1.2.4). Genes: deoC (EDD61_11480, A0A4R3TBM8), deoC (EDD61_10869, A0A4R3TF56), deoC (EDD61_103115, A0A4R3TKD2), deoC (EDD61_10234, A0A4R3TNE0)
  2-deoxy-D-ribose 5-phosphate = D-glyceraldehyde 3-phosphate + acetaldehyde [RHEA:12821]
